A KEGG organism pathway
Organism: Nitratiruptor sp. SB155-2 (Prokaryotes > Bacteria > Campylobacterota > Nitratiruptor)
Derived from the reference map by orthology, which does not show that the pathway is active here.

## Reaction sequence 1 (genes listed for only part of it)
1) Pyruvate => (R)-2-Methylmalate. Reaction R07399. No gene is listed for this step.
2) (R)-2-Methylmalate <=> 2-Methylmaleate. (R)-2-Methylmalate <=> 2-Methylmaleate + H2O (R03896, EC 4.2.1.35). Catalysed by 3-isopropylmalate/(R)-2-methylmalate dehydratase large subunit: leuC (NIS_1669); 3-isopropylmalate/(R)-2-methylmalate dehydratase small subunit: leuD (NIS_0726).
3) 2-Methylmaleate <=> D-erythro-3-Methylmalate. 2-Methylmaleate + H2O <=> D-erythro-3-Methylmalate (R03898, EC 4.2.1.35). Catalysed by 3-isopropylmalate/(R)-2-methylmalate dehydratase large subunit: leuC; 3-isopropylmalate/(R)-2-methylmalate dehydratase small subunit: leuD.
4) D-erythro-3-Methylmalate <=> 2-Oxobutanoate. 2-Oxobutanoate + CO2 + NADH + H+ <=> D-erythro-3-Methylmalate + NAD+ (R00994, EC 1.1.1.85). Catalysed by 3-isopropylmalate dehydrogenase: leuB (NIS_0727).

## Further reactions
Pyruvate => (S)-2-Acetolactate. (S)-2-Acetolactate + CO2 <=> 2 Pyruvate (R00226, EC 2.2.1.6). Catalysed by acetolactate synthase I/II/III large subunit: ilvI (NIS_0810); acetolactate synthase I/III small subunit: ilvH (NIS_0811).
Itaconate <=> Itaconyl-CoA. ATP + Itaconate + CoA <=> ADP + Orthophosphate + Itaconyl-CoA (R02404, EC 6.2.1.5). Catalysed by succinyl-CoA synthetase alpha subunit: sucD (NIS_0839); succinyl-CoA synthetase beta subunit: sucC (NIS_0838).

## Compounds on the reference map, across all species
Pyruvate; Acetyl-CoA; L-Glutamate; 2-Oxoglutarate; Acetate; Glyoxylate; Propanoyl-CoA; 2-Oxobutanoate; cis-Aconitate; Itaconate; Itaconyl-CoA; 4-Methylene-L-glutamate; (R)-Acetoin; (3S)-Citramalyl-CoA; 4-Methylene-L-glutamine; Mesaconate; 2-Methylmaleate; trans-Aconitate; (R)-2-Methylmalate; (S)-2-Methylmalate; 2-Hydroxyglutarate; Propanoyl phosphate; L-threo-3-Methylaspartate; (S)-2-Acetolactate; L-erythro-3-Methylmalyl-CoA; 2-Methylfumaryl-CoA; L-threo-3-Methylmalate; Methyloxaloacetate; D-threo-3-Methylmalate; D-erythro-3-Methylmalate; Parapyruvate; 4-Hydroxy-4-methylglutamate; 4-Methylene-2-oxoglutarate; 4-Methyl-L-glutamate; 2-Hydroxyparaconate

Name of this pathway: C5-Branched dibasic acid metabolism - Nitratiruptor sp. SB155-2
KEGG pathway nis00660
Class: Metabolism > Carbohydrate metabolism

## Related pathways
Glycolysis / Gluconeogenesis; Citrate cycle (TCA cycle); Alanine, aspartate and glutamate metabolism; Valine, leucine and isoleucine biosynthesis; Pyruvate metabolism; Propanoate metabolism; Nicotinate and nicotinamide metabolism
